AMP biosynthesis via de novo pathway in Vallicoccus soli

Class: Purine metabolism. Proteins placed by automatic annotation (unreviewed entries).

Sub-pathway: AMP from IMP
Step 1 of 2: adenylosuccinate synthase (EC 6.3.4.4). Genes: purA (D5H78_15100, A0A3A3YUD2)
  IMP + L-aspartate + GTP = N(6)-(1,2-dicarboxyethyl)-AMP + GDP + phosphate + 2 H(+) [RHEA:15753]
Step 2 of 2: adenylosuccinate lyase (EC 4.3.2.2). Genes: D5H78_15120 (A0A3A3YUI7)
  (2S)-2-[5-amino-1-(5-phospho-beta-D-ribosyl)imidazole-4-carboxamido]succinate = 5-amino-1-(5-phospho-beta-D-ribosyl)imidazole-4-carboxamide + fumarate [RHEA:23920]
  N(6)-(1,2-dicarboxyethyl)-AMP = fumarate + AMP [RHEA:16853]
